Organism: Mahella australiensis 50-1 BON, genome GCF_000213255.1 (Clostridia); 8 of 16 orthologous groups of one pathway present.

- RpoA, DNA-directed RNA polymerase, alpha subunit/40 kD subunit (COG0202): MAHAU_RS10600 (WP_013781727.1, 321 aa)
- RpoB, DNA-directed RNA polymerase, beta subunit/140 kD subunit (COG0085): MAHAU_RS10785 (WP_013781764.1, 1261 aa)
- RpoC, DNA-directed RNA polymerase, beta' subunit/160 kD subunit (COG0086): MAHAU_RS10780 (WP_013781763.1, 1176 aa)
- RpoD, DNA-directed RNA polymerase, sigma subunit (sigma70/sigma32) (COG0568): MAHAU_RS01475 (WP_013779952.1, 356 aa)
- RpoE, DNA-directed RNA polymerase specialized sigma subunit, sigma24 family (COG1595): MAHAU_RS00390 (WP_013779738.1, 139 aa), MAHAU_RS04150 (WP_013780469.1, 185 aa), MAHAU_RS05850 (WP_013780802.1, 176 aa), MAHAU_RS10200 (WP_013781651.1, 190 aa), MAHAU_RS10840 (WP_013781772.1, 216 aa), MAHAU_RS12810 (WP_013782144.1, 191 aa), MAHAU_RS13095 (WP_013782200.1, 190 aa), MAHAU_RS14095 (WP_013782382.1, 164 aa), MAHAU_RS14455 (WP_013782451.1, 137 aa)
- RpoN, DNA-directed RNA polymerase specialized sigma subunit, sigma54 homolog (COG1508): MAHAU_RS07395 (WP_013781102.1, 465 aa)
- RpoZ, DNA-directed RNA polymerase, subunit K/omega (COG1758): MAHAU_RS04880 (WP_013780608.1, 65 aa)
- FliA, DNA-directed RNA polymerase specialized sigma subunit (COG1191): MAHAU_RS04360 (WP_013780511.1, 247 aa)
Not found in this genome: RpoE (COG3343), RpoEps (COG5503), RpoF (COG1460), RPB5 (COG2012), RPB7 (COG1095), RPB9 (COG1594), RPB11 (COG1761), RPC10 (COG1996)

Pathway or system: RNA polymerase.
